MapMan bin: Cell cycle organisation > organellar DNA replication > DNA gyrase complex
Species: Zea mays
Database: MapMan bin assignment (PLAZA 5.0)
Identifier: 13.5.3
Parent bin: Cell cycle organisation > organellar DNA replication
Child terms with annotated genes: Cell cycle organisation > organellar DNA replication > DNA gyrase complex > subunit A (1); Cell cycle organisation > organellar DNA replication > DNA gyrase complex > subunit B (1)

Cell cycle organisation > organellar DNA replication > DNA gyrase complex > subunit A (1):
LOC103625778

Cell cycle organisation > organellar DNA replication > DNA gyrase complex > subunit B (1):
LOC100382343
